MapMan bin: Cellular respiration > tricarboxylic acid cycle > succinate dehydrogenase complex > components > component SDH7
Species: Olea europaea
Database: MapMan bin assignment (PLAZA 5.0)
Identifier: 2.3.6.1.7
Parent bin: Cellular respiration > tricarboxylic acid cycle > succinate dehydrogenase complex > components

Genes assigned to this bin (2):
- Oeu022174.1
- Oeu016348.1
